MapMan bin: Photosynthesis > photophosphorylation > chlororespiration > NADH dehydrogenase-like (NDH) complex > lumen subcomplex L
Species: Oropetium thomaeum
Database: MapMan bin assignment (PLAZA 5.0)
Identifier: 1.1.8.1.4
Parent bin: Photosynthesis > photophosphorylation > chlororespiration > NADH dehydrogenase-like (NDH) complex
Child terms with annotated genes: Photosynthesis > photophosphorylation > chlororespiration > NADH dehydrogenase-like (NDH) complex > lumen subcomplex L > component PnsL1 (1); Photosynthesis > photophosphorylation > chlororespiration > NADH dehydrogenase-like (NDH) complex > lumen subcomplex L > component PnsL2/PQL1 (1); Photosynthesis > photophosphorylation > chlororespiration > NADH dehydrogenase-like (NDH) complex > lumen subcomplex L > component PnsL3/PQL2 (1); Photosynthesis > photophosphorylation > chlororespiration > NADH dehydrogenase-like (NDH) complex > lumen subcomplex L > component PnsL4 (1); Photosynthesis > photophosphorylation > chlororespiration > NADH dehydrogenase-like (NDH) complex > lumen subcomplex L > component PnsL5 (1)

Photosynthesis > photophosphorylation > chlororespiration > NADH dehydrogenase-like (NDH) complex > lumen subcomplex L > component PnsL1 (1):
Ot_Chr4_g00915

Photosynthesis > photophosphorylation > chlororespiration > NADH dehydrogenase-like (NDH) complex > lumen subcomplex L > component PnsL2/PQL1 (1):
Ot_Chr1_g02555

Photosynthesis > photophosphorylation > chlororespiration > NADH dehydrogenase-like (NDH) complex > lumen subcomplex L > component PnsL3/PQL2 (1):
Ot_Chr7_g21950

Photosynthesis > photophosphorylation > chlororespiration > NADH dehydrogenase-like (NDH) complex > lumen subcomplex L > component PnsL4 (1):
Ot_Chr1_g04229

Photosynthesis > photophosphorylation > chlororespiration > NADH dehydrogenase-like (NDH) complex > lumen subcomplex L > component PnsL5 (1):
Ot_Chr5_gn36363
